Lipid A biosynthesis in Frankia alni ACN14a

Genome GCF_000058485.1 (Actinomycetota); 2 of 9 orthologous groups present.

- LpxD, UDP-3-O-[3-hydroxymyristoyl] glucosamine N-acyltransferase (COG1044; EC 2.3.1.191): FRAAL_RS24650 (WP_011606739.1, 296 aa)
- LpxP, Palmitoleoyl-ACP: Kdo2-lipid-IV acyltransferase (COG1560; EC 2.3.1.242): FRAAL_RS09305 (WP_011603298.1, 285 aa)
Not found in this genome: LpxA (COG1043), LpxC (COG0774), LpxB (COG0763), LpxK (COG1663), KdsA (COG2877), KdsB (COG1212), KdtA (COG1519)
